Pentose and glucuronate interconversions - Uncultured Sphingopyxis sp. UC10
KEGG pathway sphu00040
Organism: Uncultured Sphingopyxis sp. UC10 (Prokaryotes > Bacteria > Alphaproteobacteria > Sphingopyxis)
Derived from the reference map by orthology, which does not show that the pathway is active here.
Class: Metabolism > Carbohydrate metabolism

Glucuronate degradation, glucuronate => pyruvate + glyceraldehyde-3P (module M00061, complete in this genome)
(1) D-Glucuronate <=> D-Fructuronate (R01482, EC 5.3.1.12). Catalysed by glucuronate isomerase: uxaC (SPPYR_3509).
(2) D-Fructuronate <=> D-Mannonate. D-Mannonate + NAD+ <=> D-Fructuronate + NADH + H+ (R02454, EC 1.1.1.57). Catalysed by fructuronate reductase: yeiQ (SPPYR_3508).
(3) D-Mannonate <=> 2-Dehydro-3-deoxy-D-gluconate. D-Mannonate <=> 2-Dehydro-3-deoxy-D-gluconate + H2O (R05606, EC 4.2.1.8). Catalysed by mannonate dehydratase: rspA (SPPYR_3576).
(4) 2-Dehydro-3-deoxy-D-gluconate <=> 2-Dehydro-3-deoxy-6-phospho-D-gluconate. ATP + 2-Dehydro-3-deoxy-D-gluconate <=> ADP + 2-Dehydro-3-deoxy-6-phospho-D-gluconate (R01541, EC 2.7.1.45). Catalysed by 2-dehydro-3-deoxygluconokinase: SPPYR_0950, SPPYR_3519.
(5) 2-Dehydro-3-deoxy-6-phospho-D-gluconate <=> Pyruvate + D-Glyceraldehyde 3-phosphate. 2-Dehydro-3-deoxy-6-phospho-D-gluconate <=> D-Glyceraldehyde 3-phosphate + Pyruvate (R05605, EC 4.1.2.14). Catalysed by 2-dehydro-3-deoxyphosphogluconate aldolase / (4S)-4-hydroxy-2-oxoglutarate aldolase: eda (SPPYR_0364).

Further reactions
* UDP-glucose <=> UDP-glucuronate. UDP-glucose + H2O + 2 NAD+ <=> UDP-glucuronate + 2 NADH + 2 H+ (R00286, EC 1.1.1.22). Catalysed by UDPglucose 6-dehydrogenase: rkpK (SPPYR_3000), ugd (SPPYR_1665).
* D-Glucose 1-phosphate => UDP-glucose. UTP + D-Glucose 1-phosphate <=> Diphosphate + UDP-glucose (R00289, EC 2.7.7.9). Catalysed by UTP--glucose-1-phosphate uridylyltransferase: exoN (SPPYR_2785), exoN (SPPYR_2997).
* D-Galacturonate <=> D-Tagaturonate (R01983, EC 5.3.1.12). Catalysed by glucuronate isomerase: uxaC.
* D-Altronate => 2-Dehydro-3-deoxy-D-gluconate. D-Altronate <=> 2-Dehydro-3-deoxy-D-gluconate + H2O (R01540, EC 4.2.1.7). Catalysed by altronate hydrolase: uxaA (SPPYR_3512).
* D-Xylonate <=> 2-Dehydro-3-deoxy-D-xylonate. D-Xylonate <=> 2-Dehydro-3-deoxy-D-xylonate + H2O (R02429, EC 4.2.1.82). Catalysed by xylonate dehydratase: araC (SPPYR_0548), araC (SPPYR_0435).
* 2,5-Dioxopentanoate => 2-Oxoglutarate. 2,5-Dioxopentanoate + NADP+ + H2O <=> 2-Oxoglutarate + NADPH + H+ (R00264, EC 1.2.1.26). Catalysed by 2,5-dioxopentanoate dehydrogenase: aldH (SPPYR_0552).
* 5-Dehydro-4-deoxy-D-glucuronate <=> (4S)-4,6-Dihydroxy-2,5-dioxohexanoate (R04383, EC 5.3.1.17). Catalysed by 4-deoxy-L-threo-5-hexosulose-uronate ketol-isomerase: kduI (SPPYR_3521), kduI (SPPYR_3767).
* 2-Dehydro-3-deoxy-D-gluconate <=> (4S)-4,6-Dihydroxy-2,5-dioxohexanoate. 2-Dehydro-3-deoxy-D-gluconate + NAD+ <=> (4S)-4,6-Dihydroxy-2,5-dioxohexanoate + NADH + H+ (R01542, EC 1.1.1.127). Catalysed by 2-dehydro-3-deoxy-D-gluconate 5-dehydrogenase: kduD (SPPYR_3520).
* D-Ribulose 5-phosphate <=> D-Xylulose 5-phosphate (R01529, EC 5.1.3.1). Catalysed by ribulose-phosphate 3-epimerase: rpe (SPPYR_3187).

Modules complete in this genome
* Glucuronate degradation, glucuronate => pyruvate + glyceraldehyde-3P (M00061)
